A KEGG organism pathway
Organism: Listeria welshimeri (Prokaryotes > Bacteria > Bacilli > Listeria)
Genes are placed on KEGG's reference pathway by orthology. The organism may not use every step.

Genes
  nth (lwe1913): endonuclease III [K10773; EC 3.2.2.-, 4.2.99.18]
  ung (lwe0338): uracil-DNA glycosylase [K03648; EC 3.2.2.27]
  lwe1182: uracil-DNA glycosylase [K03648; EC 3.2.2.27]
  lwe1707: A/G-specific adenine glycosylase family protein [K03575; EC 3.2.2.31]
  lwe0906: 3-methyladenine DNA glycosylase, putative [K03652; EC 3.2.2.21]
  mutM (lwe1577): formamidopyrimidine-DNA glycosylase [K10563; EC 3.2.2.23, 4.2.99.18]
  tag (lwe1655): 3-methyladenine DNA glycosylase [K01246; EC 3.2.2.20]
  exoA (lwe1800): exodeoxyribonuclease III [K01142; EC 3.1.11.2]
  nfo (lwe1465): endonuclease IV [K01151; EC 3.1.21.2]
  polA (lwe1578): DNA polymerase I [K02335; EC 2.7.7.7]
  recJ (lwe1538): single-stranded-DNA-specific exonuclease RecJ [K07462; EC 3.1.-.-]
  ligA (lwe1775): DNA ligase [K01972; EC 6.5.1.2]

Name of this pathway: Base excision repair - Listeria welshimeri
KEGG pathway lwe03410
Class: Genetic Information Processing > Replication and repair
